Organism: Magnolia biondii
Source: MapMan bin assignment (PLAZA 5.0)

Genes assigned to this bin (1):
- MBI04_g42035_MAGBIO

MapMan bin: RNA processing > organelle machinery > pre-mRNA splicing > plastidial RNA splicing > splicing factor (OTP70)
Identifier: 16.11.4.1.5
Parent bin: RNA processing > organelle machinery > pre-mRNA splicing > plastidial RNA splicing
